Organism: Pontibacter akesuensis. Proteins placed by automatic annotation (unreviewed entries).

Sub-pathway: L-alanine and anthranilate from L-kynurenine
Step 1 of 1: kynureninase (EC 3.7.1.3). Genes: kynU (SAMN04487941_1676, A0A1I7HTX9)
  3-hydroxy-L-kynurenine + H2O = 3-hydroxyanthranilate + L-alanine + H(+) [RHEA:25143]
  L-kynurenine + H2O = anthranilate + L-alanine + H(+) [RHEA:16813]

Pathway: L-kynurenine degradation (amino-acid degradation) in Pontibacter akesuensis.
